One subsystem of EMBL GEMs Desulfotomaculum putei DSM 12395, a genome-scale metabolic model of Desulfotomaculum putei DSM 12395: 6 reactions and 12 genes.
The model file names no subsystems; reactions are grouped by the subsystem or pathway that their identifiers have in BiGG, VMH, KEGG or MetaCyc, so a group may be only a fragment of its pathway.

1. ATP-Citrate lyase, EC 4.1.3.6
   ATP + Citrate + Coenzyme A -> Acetyl-CoA + ADP + Oxaloacetate + Phosphate  (cytosol)

2. Malate dehydrogenase, EC 1.1.1.37
   L-Malate + Nicotinamide adenine dinucleotide <-> H+ + Nicotinamide adenine dinucleotide - reduced + Oxaloacetate  (cytosol)
   Genes: WP_073234744.1 or WP_073239525.1 or WP_084127620.1

3. Aconitase, EC 4.2.1.3
   Citrate <-> Isocitrate  (cytosol)
   Genes: WP_073238894.1 and WP_073238897.1

4. Fumarase, EC 4.2.1.2
   Fumarate + H2O <-> L-Malate  (cytosol)
   Genes: WP_073234758.1 and WP_084127618.1

5. Succinate dehydrogenase, EC 1.3.5.1
   Flavin adenine dinucleotide reduced + Fumarate -> Flavin adenine dinucleotide oxidized + Succinate  (cytosol)
   Genes: WP_073234747.1 and WP_073234750.1 and WP_084127609.1

6. Succinyl-CoA synthetase (ADP-forming), EC 6.2.1.5
   ATP + Coenzyme A + Succinate <-> ADP + Phosphate + Succinyl-CoA  (cytosol)
   Genes: WP_073234554.1 and WP_073234557.1

Genes: WP_073238894.1, WP_073238897.1, WP_073234758.1, WP_084127618.1, WP_073234744.1, WP_073239525.1, WP_084127620.1, WP_073234747.1, WP_073234750.1, WP_084127609.1, WP_073234554.1, WP_073234557.1

Subsystem: Citric Acid Cycle